AGORA2 Clostridium stercorarium subsp thermolacticum DSM 2910: Transport, extracellular
Organism: Clostridium stercorarium subsp thermolacticum DSM 2910
121 reactions and 90 genes.

reaction | equation | compartment | EC | gene rule | PMID
12DGR180ti: 1,2 diacylglycerol transport (extracellular to cytoplasm, n-C18:0) | 1,2-Diacyl-sn-glycerol (dioctadecanoyl, n-C18:0) [extracellular space] -> 1,2-Diacyl-sn-glycerol (dioctadecanoyl, n-C18:0) [cytosol] | several | - | - | -
12PPDt: S-Propane-1,2-diol facilitated transport | (S)-propane-1,2-diol [extracellular space] <-> (S)-propane-1,2-diol [cytosol] | several | - | - | -
ACALDt: Acetaldehyde Reversible Transport | Acetaldehyde [extracellular space] <-> Acetaldehyde [cytosol] | several | - | - | -
ACtr: acetate transporter | Acetate [extracellular space] <-> Acetate [cytosol] | several | - | - | -
ADOCBLabc: Adenosylcobalamin transport via ABC system | Adenosylcobalamin [extracellular space] + ATP [cytosol] + H2O [cytosol] -> Adenosylcobalamin [cytosol] + ADP [cytosol] + H+ [cytosol] + phosphate [cytosol] | several | - | CSTERTH_RS10730 and CSTERTH_RS10735 and unknown gene | -
ALAASPabc: L-alanyl-L-aspartate transport via ABC system | L-alanyl-L-aspartate [extracellular space] + ATP [cytosol] + H2O [cytosol] -> ADP [cytosol] + L-alanyl-L-aspartate [cytosol] + H+ [cytosol] + phosphate [cytosol] | several | - | (CSTERTH_RS00270 or CSTERTH_RS04270 or CSTERTH_RS03510 or CSTERTH_RS12075) or (CSTERTH_RS12085 or CSTERTH_RS03500 or CSTERTH_RS04260 or CSTERTH_RS00260) or (CSTERTH_RS00265 or CSTERTH_RS04265 or CSTERTH_RS03505 or CSTERTH_RS12080) or (CSTERTH_RS00250 or CSTERTH_RS03490 or CSTERTH_RS12070) | -
ALAGLNabc: L-alanyl-L-glutamine transport via ABC system | L-alanyl-L-glutamine [extracellular space] + ATP [cytosol] + H2O [cytosol] -> ADP [cytosol] + L-alanyl-L-glutamine [cytosol] + H+ [cytosol] + phosphate [cytosol] | several | - | (CSTERTH_RS12075 or CSTERTH_RS03510 or CSTERTH_RS00270 or CSTERTH_RS04270) or (CSTERTH_RS04260 or CSTERTH_RS00260 or CSTERTH_RS12085 or CSTERTH_RS03500) or (CSTERTH_RS00265 or CSTERTH_RS04265 or CSTERTH_RS12080 or CSTERTH_RS03505) or (CSTERTH_RS00250 or CSTERTH_RS03490 or CSTERTH_RS12070) | -
ALAGLUabc: L-alanyl-L-glutamate transport via ABC system | L-alanyl-L-glutamate [extracellular space] + ATP [cytosol] + H2O [cytosol] -> ADP [cytosol] + L-alanyl-L-glutamate [cytosol] + H+ [cytosol] + phosphate [cytosol] | several | - | (CSTERTH_RS00270 or CSTERTH_RS04270 or CSTERTH_RS12075 or CSTERTH_RS03510) or (CSTERTH_RS04260 or CSTERTH_RS00260 or CSTERTH_RS12085 or CSTERTH_RS03500) or (CSTERTH_RS03505 or CSTERTH_RS12080 or CSTERTH_RS04265 or CSTERTH_RS00265) or (CSTERTH_RS12070 or CSTERTH_RS00250 or CSTERTH_RS03490) | -
ALAGLYabc: L-alanylglycine transport via ABC system | L-alanylglycine [extracellular space] + ATP [cytosol] + H2O [cytosol] -> ADP [cytosol] + L-alanylglycine [cytosol] + H+ [cytosol] + phosphate [cytosol] | several | - | (CSTERTH_RS04270 or CSTERTH_RS00270 or CSTERTH_RS12075 or CSTERTH_RS03510) or (CSTERTH_RS12085 or CSTERTH_RS03500 or CSTERTH_RS04260 or CSTERTH_RS00260) or (CSTERTH_RS12080 or CSTERTH_RS03505 or CSTERTH_RS04265 or CSTERTH_RS00265) or (CSTERTH_RS12070 or CSTERTH_RS00250 or CSTERTH_RS03490) | -
ALAHISabc: L-alanyl-L-histidine transport via ABC system | L-alanyl-L-histidine [extracellular space] + ATP [cytosol] + H2O [cytosol] -> ADP [cytosol] + L-alanyl-L-histidine [cytosol] + H+ [cytosol] + phosphate [cytosol] | several | - | (CSTERTH_RS04270 or CSTERTH_RS00270 or CSTERTH_RS12075 or CSTERTH_RS03510) or (CSTERTH_RS00260 or CSTERTH_RS04260 or CSTERTH_RS03500 or CSTERTH_RS12085) or (CSTERTH_RS04265 or CSTERTH_RS00265 or CSTERTH_RS03505 or CSTERTH_RS12080) or (CSTERTH_RS03490 or CSTERTH_RS00250 or CSTERTH_RS12070) | -
ALALEUabc: L-alanyl-L-leucine transport via ABC system | L-alanyl-L-leucine [extracellular space] + ATP [cytosol] + H2O [cytosol] -> ADP [cytosol] + L-alanyl-L-leucine [cytosol] + H+ [cytosol] + phosphate [cytosol] | several | - | (CSTERTH_RS03510 or CSTERTH_RS12075 or CSTERTH_RS00270 or CSTERTH_RS04270) or (CSTERTH_RS03500 or CSTERTH_RS12085 or CSTERTH_RS00260 or CSTERTH_RS04260) or (CSTERTH_RS04265 or CSTERTH_RS00265 or CSTERTH_RS12080 or CSTERTH_RS03505) or (CSTERTH_RS12070 or CSTERTH_RS03490 or CSTERTH_RS00250) | -
ALATHRabc: L-alanyl-L-threonine transport via ABC system | L-alanyl-L-threonine [extracellular space] + ATP [cytosol] + H2O [cytosol] -> ADP [cytosol] + L-alanyl-L-threonine [cytosol] + H+ [cytosol] + phosphate [cytosol] | several | - | (CSTERTH_RS04270 or CSTERTH_RS00270 or CSTERTH_RS12075 or CSTERTH_RS03510) or (CSTERTH_RS03500 or CSTERTH_RS12085 or CSTERTH_RS00260 or CSTERTH_RS04260) or (CSTERTH_RS03505 or CSTERTH_RS12080 or CSTERTH_RS00265 or CSTERTH_RS04265) or (CSTERTH_RS00250 or CSTERTH_RS03490 or CSTERTH_RS12070) | -
ALAt2r: L-Alanine Reversible Transport via Proton Symport | L-alanine [extracellular space] + H+ [extracellular space] <-> L-alanine [cytosol] + H+ [cytosol] | several | - | - | -
ARBabc: L-arabinose transport via ABC system | L-arabinose [extracellular space] + ATP [cytosol] + H2O [cytosol] -> ADP [cytosol] + L-arabinose [cytosol] + H+ [cytosol] + phosphate [cytosol] | several | 3.6.3.17 | ((CSTERTH_RS10855 or CSTERTH_RS12715) and (CSTERTH_RS12710 or CSTERTH_RS01350) and (CSTERTH_RS02065 or CSTERTH_RS10860 or CSTERTH_RS12720)) or CSTERTH_RS12905 or CSTERTH_RS12310 or CSTERTH_RS12315 or CSTERTH_RS12320 | -
ASO3t: arsenite transport via diffusion | arsenite [extracellular space] <-> arsenite [cytosol] | several | - | CSTERTH_RS03200 or CSTERTH_RS08425 | -
ASO4t: Arsenate transport via permease | arsenate [extracellular space] <-> arsenate [cytosol] | several | - | CSTERTH_RS08425 or CSTERTH_RS03200 | -
BTNabc: Biotin transport via ABC system | ATP [cytosol] + Biotin [extracellular space] + H2O [cytosol] -> ADP [cytosol] + Biotin [cytosol] + H+ [cytosol] + phosphate [cytosol] | several | - | CSTERTH_RS01925 | -
BUTSO3abc: butanesulfonate transport via ABC system | ATP [cytosol] + butanesulfonate [extracellular space] + H2O [cytosol] -> ADP [cytosol] + butanesulfonate [cytosol] + H+ [cytosol] + phosphate [cytosol] | several | - | unknown gene and (CSTERTH_RS09490 or CSTERTH_RS06190 or CSTERTH_RS09610) and unknown gene | -
CAt4i: Calcium transport via proton antiport, irreversible | calcium(2+) [extracellular space] + H+ [cytosol] -> calcium(2+) [cytosol] + H+ [extracellular space] | several | - | - | -
CBL1abc: Cob(1)alamin transport via ABC system | ATP [cytosol] + Cob(I)alamin [extracellular space] + H2O [cytosol] -> ADP [cytosol] + Cob(I)alamin [cytosol] + H+ [cytosol] + phosphate [cytosol] | several | 3.6.3.33 | CSTERTH_RS10730 and unknown gene and CSTERTH_RS10735 and unknown gene | -
CBL2abc: Cob(II)alamin transport via ABC system | ATP [cytosol] + Cob(II)alamin [extracellular space] + H2O [cytosol] -> ADP [cytosol] + Cob(II)alamin [cytosol] + H+ [cytosol] + phosphate [cytosol] | several | - | unknown gene and CSTERTH_RS10735 and CSTERTH_RS10730 | -
CD2abc1: cadmium transport out via ABC system | ATP [cytosol] + Cadmium [cytosol] + H2O [cytosol] -> ADP [cytosol] + Cadmium [extracellular space] + H+ [cytosol] + phosphate [cytosol] | several | 3.6.3.3, 3.6.3.46 | CSTERTH_RS10215 or CSTERTH_RS03300 or CSTERTH_RS04505 | -
CELLBabc: Cellobiose transport via ATP transporter | ATP [cytosol] + cellobiose [extracellular space] + H2O [cytosol] -> ADP [cytosol] + cellobiose [cytosol] + H+ [cytosol] + phosphate [cytosol] | several | - | - | -
CGLYabc: L-cysteinylglycine transport via ABC system | ATP [cytosol] + L-cysteinylglycine [extracellular space] + H2O [cytosol] -> ADP [cytosol] + L-cysteinylglycine [cytosol] + H+ [cytosol] + phosphate [cytosol] | several | - | (CSTERTH_RS12075 or CSTERTH_RS03510 or CSTERTH_RS00270 or CSTERTH_RS04270) or (CSTERTH_RS04260 or CSTERTH_RS00260 or CSTERTH_RS12085 or CSTERTH_RS03500) or (CSTERTH_RS03505 or CSTERTH_RS12080 or CSTERTH_RS04265 or CSTERTH_RS00265) or (CSTERTH_RS00250 or CSTERTH_RS03490 or CSTERTH_RS12070) | -
CO2t: CO2 Transporter via Diffusion | CO2 [extracellular space] <-> CO2 [cytosol] | several | - | - | -
COBALTt5: cobalt transport in/out via permease (no H+) | Co2+ [cytosol] <-> Co2+ [extracellular space] | several | - | CSTERTH_RS00105 | -
CRO4t3: chromate transport out via proton antiport | chromate [cytosol] + H+ [extracellular space] <-> chromate [extracellular space] + H+ [cytosol] | several | - | CSTERTH_RS03430 or CSTERTH_RS03425 | -
CSNt6: cytosine transport inout via proton symporter | cytosine [extracellular space] + H+ [extracellular space] <-> cytosine [cytosol] + H+ [cytosol] | several | - | - | -
DAPabc: M-diaminopimelic acid ABC transport | meso-2,6-Diaminoheptanedioate [extracellular space] + ATP [cytosol] + H2O [cytosol] -> meso-2,6-Diaminoheptanedioate [cytosol] + ADP [cytosol] + H+ [cytosol] + phosphate [cytosol] | several | - | - | -
DRIBabc: Deoxyribose transport via ABC system | ATP [cytosol] + 2-deoxy-D-ribose [extracellular space] + H2O [cytosol] -> ADP [cytosol] + 2-deoxy-D-ribose [cytosol] + H+ [cytosol] + phosphate [cytosol] | several | - | CSTERTH_RS02195 and unknown gene and (CSTERTH_RS12300 or CSTERTH_RS02185 or CSTERTH_RS02190) and unknown gene | -
ETHSO3abc: ethanesulfonate transport via ABC system | ATP [cytosol] + ethanesulfonate [extracellular space] + H2O [cytosol] -> ADP [cytosol] + ethanesulfonate [cytosol] + H+ [cytosol] + phosphate [cytosol] | several | - | unknown genes and (CSTERTH_RS09490 or CSTERTH_RS06190 or CSTERTH_RS09610) | -
ETOHt2r: ethanol reversible transport via proton symport | Ethanol [extracellular space] + H+ [extracellular space] <-> Ethanol [cytosol] + H+ [cytosol] | several | - | - | -
FE2abc: iron (II) transport via ABC system | ATP [cytosol] + Fe2+ [extracellular space] + H2O [cytosol] -> ADP [cytosol] + Fe2+ [cytosol] + H+ [cytosol] + phosphate [cytosol] | several | - | CSTERTH_RS09025 or CSTERTH_RS08485 or CSTERTH_RS09635 | -
FE3abc: iron (III) transport via ABC system | ATP [cytosol] + Fe3+ [extracellular space] + H2O [cytosol] -> ADP [cytosol] + Fe3+ [cytosol] + H+ [cytosol] + phosphate [cytosol] | several | 3.6.3.30 | - | -
FECRMabc: Ferrichrome transport via ABC module | ATP [cytosol] + Ferrichrome [extracellular space] + H2O [cytosol] -> ADP [cytosol] + Ferrichrome [cytosol] + H+ [cytosol] + phosphate [cytosol] | several | - | CSTERTH_RS08945 and CSTERTH_RS08950 and CSTERTH_RS08960 | -
FOLt: Folate Transport via Proton Symport | Folate [extracellular space] + H+ [extracellular space] <-> Folate [cytosol] + H+ [cytosol] | several | - | - | -
FRUt2r: D-fructose transport in via proton symport reversible | D-Fructose [extracellular space] + H+ [extracellular space] <-> D-Fructose [cytosol] + H+ [cytosol] | several | - | - | -
GLCabc: D-glucose transport via ABC system | ATP [cytosol] + D-glucose [extracellular space] + H2O [cytosol] -> ADP [cytosol] + D-glucose [cytosol] + H+ [cytosol] + phosphate [cytosol] | several | 3.6.3.17 | ((CSTERTH_RS12710 or CSTERTH_RS01350) and (CSTERTH_RS02065 or CSTERTH_RS10860 or CSTERTH_RS12720) and (CSTERTH_RS12715 or CSTERTH_RS10855)) or CSTERTH_RS12905 | -
GLNt2r: L-glutamine reversible transport via proton symport | L-glutamine [extracellular space] + H+ [extracellular space] <-> L-glutamine [cytosol] + H+ [cytosol] | several | - | - | -
GLYASNabc: Glycyl-L-asparagine transport via ABC system | ATP [cytosol] + Glycyl-L-asparagine [extracellular space] + H2O [cytosol] -> ADP [cytosol] + Glycyl-L-asparagine [cytosol] + H+ [cytosol] + phosphate [cytosol] | several | - | (CSTERTH_RS00270 or CSTERTH_RS04270 or CSTERTH_RS12075 or CSTERTH_RS03510) or (CSTERTH_RS03500 or CSTERTH_RS12085 or CSTERTH_RS00260 or CSTERTH_RS04260) or (CSTERTH_RS03505 or CSTERTH_RS12080 or CSTERTH_RS00265 or CSTERTH_RS04265) or (CSTERTH_RS00250 or CSTERTH_RS03490 or CSTERTH_RS12070) | -
GLYASPabc: Glycyl-L-aspartate transport via ABC system | ATP [cytosol] + Glycyl-L-aspartate [extracellular space] + H2O [cytosol] -> ADP [cytosol] + Glycyl-L-aspartate [cytosol] + H+ [cytosol] + phosphate [cytosol] | several | - | (CSTERTH_RS12075 or CSTERTH_RS03510 or CSTERTH_RS04270 or CSTERTH_RS00270) or (CSTERTH_RS12085 or CSTERTH_RS03500 or CSTERTH_RS04260 or CSTERTH_RS00260) or (CSTERTH_RS04265 or CSTERTH_RS00265 or CSTERTH_RS12080 or CSTERTH_RS03505) or (CSTERTH_RS03490 or CSTERTH_RS00250 or CSTERTH_RS12070) | -
GLYC3Pabc: sn-Glycerol 3-phosphate transport via ABC system | ATP [cytosol] + Glycerol 3-phosphate [extracellular space] + H2O [cytosol] -> ADP [cytosol] + Glycerol 3-phosphate [cytosol] + H+ [cytosol] + phosphate [cytosol] | several | 3.6.3.20 | CSTERTH_RS09165 | -
GLYCYSabc: Gly-Cys ABC transporter | ATP [cytosol] + Gly-Cys [extracellular space] + H2O [cytosol] -> ADP [cytosol] + Gly-Cys [cytosol] + H+ [cytosol] + phosphate [cytosol] | several | - | (CSTERTH_RS00270 or CSTERTH_RS04270 or CSTERTH_RS12075 or CSTERTH_RS03510) or (CSTERTH_RS03500 or CSTERTH_RS12085 or CSTERTH_RS00260 or CSTERTH_RS04260) or (CSTERTH_RS12080 or CSTERTH_RS03505 or CSTERTH_RS04265 or CSTERTH_RS00265) or (CSTERTH_RS00250 or CSTERTH_RS03490 or CSTERTH_RS12070) | -
GLYGLNabc: Glycyl-L-glutamine transport via ABC system | ATP [cytosol] + Glycyl-L-glutamine [extracellular space] + H2O [cytosol] -> ADP [cytosol] + Glycyl-L-glutamine [cytosol] + H+ [cytosol] + phosphate [cytosol] | several | - | (CSTERTH_RS03510 or CSTERTH_RS12075 or CSTERTH_RS04270 or CSTERTH_RS00270) or (CSTERTH_RS04260 or CSTERTH_RS00260 or CSTERTH_RS12085 or CSTERTH_RS03500) or (CSTERTH_RS03505 or CSTERTH_RS12080 or CSTERTH_RS00265 or CSTERTH_RS04265) or (CSTERTH_RS00250 or CSTERTH_RS03490 or CSTERTH_RS12070) | -
GLYGLUabc: Glycyl-L-glutamate transport via ABC system | ATP [cytosol] + Glycyl-L-glutamate [extracellular space] + H2O [cytosol] -> ADP [cytosol] + Glycyl-L-glutamate [cytosol] + H+ [cytosol] + phosphate [cytosol] | several | - | (CSTERTH_RS04270 or CSTERTH_RS00270 or CSTERTH_RS12075 or CSTERTH_RS03510) or (CSTERTH_RS12085 or CSTERTH_RS03500 or CSTERTH_RS04260 or CSTERTH_RS00260) or (CSTERTH_RS03505 or CSTERTH_RS12080 or CSTERTH_RS00265 or CSTERTH_RS04265) or (CSTERTH_RS00250 or CSTERTH_RS03490 or CSTERTH_RS12070) | -
GLYLEUPEPT1tc: Transport of Glycylleucine by the Apical Pept1 Amino Acid Transporters | Glycylleucine [extracellular space] + H+ [extracellular space] -> Glycylleucine [cytosol] + H+ [cytosol] | several | - | (CSTERTH_RS03510 or CSTERTH_RS12075 or CSTERTH_RS04270 or CSTERTH_RS00270) or (CSTERTH_RS12085 or CSTERTH_RS03500 or CSTERTH_RS04260 or CSTERTH_RS00260) or (CSTERTH_RS12080 or CSTERTH_RS03505 or CSTERTH_RS00265 or CSTERTH_RS04265) or (CSTERTH_RS00250 or CSTERTH_RS03490 or CSTERTH_RS12070) | -
GLYMETabc: Glycyl-L-methionine transport via ABC system | ATP [cytosol] + Glycyl-L-methionine [extracellular space] + H2O [cytosol] -> ADP [cytosol] + Glycyl-L-methionine [cytosol] + H+ [cytosol] + phosphate [cytosol] | several | - | (CSTERTH_RS12075 or CSTERTH_RS03510 or CSTERTH_RS04270 or CSTERTH_RS00270) or (CSTERTH_RS04260 or CSTERTH_RS00260 or CSTERTH_RS12085 or CSTERTH_RS03500) or (CSTERTH_RS12080 or CSTERTH_RS03505 or CSTERTH_RS04265 or CSTERTH_RS00265) or (CSTERTH_RS12070 or CSTERTH_RS00250 or CSTERTH_RS03490) | -
GLYPHEabc: Glycyl-L-phenylalanine transport via ABC system | ATP [cytosol] + Glycylphenylalanine [extracellular space] + H2O [cytosol] -> ADP [cytosol] + Glycylphenylalanine [cytosol] + H+ [cytosol] + phosphate [cytosol] | several | - | (CSTERTH_RS04270 or CSTERTH_RS00270 or CSTERTH_RS12075 or CSTERTH_RS03510) or (CSTERTH_RS03500 or CSTERTH_RS12085 or CSTERTH_RS00260 or CSTERTH_RS04260) or (CSTERTH_RS03505 or CSTERTH_RS12080 or CSTERTH_RS04265 or CSTERTH_RS00265) or (CSTERTH_RS12070 or CSTERTH_RS03490 or CSTERTH_RS00250) | -
GLYPROabc: Glycyl-L-proline transport via ABC system | ATP [cytosol] + Glycylproline [extracellular space] + H2O [cytosol] -> ADP [cytosol] + Glycylproline [cytosol] + H+ [cytosol] + phosphate [cytosol] | several | - | (CSTERTH_RS04270 or CSTERTH_RS00270 or CSTERTH_RS12075 or CSTERTH_RS03510) or (CSTERTH_RS04260 or CSTERTH_RS00260 or CSTERTH_RS12085 or CSTERTH_RS03500) or (CSTERTH_RS04265 or CSTERTH_RS00265 or CSTERTH_RS03505 or CSTERTH_RS12080) or (CSTERTH_RS03490 or CSTERTH_RS00250 or CSTERTH_RS12070) | -
GLYTYRabc: Glycyl-L-tyrosine transport via ABC system | ATP [cytosol] + Glycyl-L-tyrosine [extracellular space] + H2O [cytosol] -> ADP [cytosol] + Glycyl-L-tyrosine [cytosol] + H+ [cytosol] + phosphate [cytosol] | several | - | (CSTERTH_RS00270 or CSTERTH_RS04270 or CSTERTH_RS12075 or CSTERTH_RS03510) or (CSTERTH_RS04260 or CSTERTH_RS00260 or CSTERTH_RS12085 or CSTERTH_RS03500) or (CSTERTH_RS00265 or CSTERTH_RS04265 or CSTERTH_RS03505 or CSTERTH_RS12080) or (CSTERTH_RS00250 or CSTERTH_RS03490 or CSTERTH_RS12070) | -
GLYt4r: glycine reversible transport via sodium symport | Glycine [extracellular space] + Sodium [extracellular space] <-> Glycine [cytosol] + Sodium [cytosol] | several | - | CSTERTH_RS09185 | -
H2Ot: H2O Transport via Diffusion | H2O [extracellular space] <-> H2O [cytosol] | several | - | - | -
H2td: hydrogen transport | Hydrogen [cytosol] <-> Hydrogen [extracellular space] | several | - | - | -
HEMEti: Heme transport via ABC system | ATP [cytosol] + H2O [cytosol] + Protoheme [extracellular space] -> ADP [cytosol] + H+ [cytosol] + Protoheme [cytosol] + phosphate [cytosol] | several | 3.6.3.41 | - | -
HEXSabc: hexanesulfonate transport via ABC system | ATP [cytosol] + H2O [cytosol] + hexanesulfonate [extracellular space] -> ADP [cytosol] + H+ [cytosol] + hexanesulfonate [cytosol] + phosphate [cytosol] | several | - | unknown genes and (CSTERTH_RS09610 or CSTERTH_RS09490 or CSTERTH_RS06190) | -
HG2abc: Mercury (Hg+2) ABC transporter | ATP [cytosol] + H2O [cytosol] + Hg2+ [cytosol] -> ADP [cytosol] + H+ [cytosol] + Hg2+ [extracellular space] + phosphate [cytosol] | several | - | CSTERTH_RS03300 or CSTERTH_RS10215 or CSTERTH_RS04505 | -
ILEabc: L-isoleucine transport via ABC system | ATP [cytosol] + H2O [cytosol] + L-isoleucine [extracellular space] -> ADP [cytosol] + H+ [cytosol] + L-isoleucine [cytosol] + phosphate [cytosol] | several | - | CSTERTH_RS04745 or CSTERTH_RS04765 or CSTERTH_RS04755 or CSTERTH_RS04750 or CSTERTH_RS04760 | -
ILEt2r: L-isoleucine reversible transport via proton symport | H+ [extracellular space] + L-isoleucine [extracellular space] <-> H+ [cytosol] + L-isoleucine [cytosol] | several | - | CSTERTH_RS08500 | -
ISETACabc: isethionate transport via ABC system | ATP [cytosol] + H2O [cytosol] + Isethionic acid [extracellular space] -> ADP [cytosol] + H+ [cytosol] + Isethionic acid [cytosol] + phosphate [cytosol] | several | - | unknown genes and (CSTERTH_RS09490 or CSTERTH_RS06190 or CSTERTH_RS09610) | -
LCTSabc: lactose transport via ABC system (import) | ATP [cytosol] + H2O [cytosol] + Lactose [extracellular space] -> ADP [cytosol] + H+ [cytosol] + Lactose [cytosol] + phosphate [cytosol] | several | - | (CSTERTH_RS05285 or CSTERTH_RS10765) and (CSTERTH_RS01305 or CSTERTH_RS10760) and CSTERTH_RS01295 | -
LCYSTabc: L-cysteate transport via ABC system | L-cysteate(1-) [extracellular space] + ATP [cytosol] + H2O [cytosol] -> L-cysteate(1-) [cytosol] + ADP [cytosol] + H+ [cytosol] + phosphate [cytosol] | several | - | unknown gene and (CSTERTH_RS06190 or CSTERTH_RS09490 or CSTERTH_RS09610) and unknown gene | -
LEUabc: L-leucine transport via ABC system | ATP [cytosol] + H2O [cytosol] + L-leucine [extracellular space] -> ADP [cytosol] + H+ [cytosol] + L-leucine [cytosol] + phosphate [cytosol] | several | - | CSTERTH_RS04745 or CSTERTH_RS04765 or CSTERTH_RS04755 or CSTERTH_RS04750 or CSTERTH_RS04760 | -
LEUt2r: L-leucine reversible transport via proton symport | H+ [extracellular space] + L-leucine [extracellular space] <-> H+ [cytosol] + L-leucine [cytosol] | several | - | CSTERTH_RS08500 | -
L_LACt2r: L-Lactate Reversible Transport via Proton Symport | H+ [extracellular space] + L-lactate [extracellular space] <-> H+ [cytosol] + L-lactate [cytosol] | several | - | - | -
MALTHXabc: maltohexaose transport via ABC system | ATP [cytosol] + H2O [cytosol] + Maltohexaose [extracellular space] -> ADP [cytosol] + H+ [cytosol] + Maltohexaose [cytosol] + phosphate [cytosol] | several | - | (CSTERTH_RS01245 or CSTERTH_RS04630) or CSTERTH_RS04635 or CSTERTH_RS04625 | -
MALTTRabc: Maltotriose transport via ABC system | ATP [cytosol] + H2O [cytosol] + maltotriose [extracellular space] -> ADP [cytosol] + H+ [cytosol] + maltotriose [cytosol] + phosphate [cytosol] | several | 3.6.3 | CSTERTH_RS04635 and (CSTERTH_RS01245 or CSTERTH_RS04630) and unknown gene and CSTERTH_RS04625 | -
MALTabc: maltose transport via ABC system | ATP [cytosol] + H2O [cytosol] + Maltose [extracellular space] -> ADP [cytosol] + H+ [cytosol] + Maltose [cytosol] + phosphate [cytosol] | several | 3.6.3.19 | ((CSTERTH_RS01350 or CSTERTH_RS12710) and (CSTERTH_RS12720 or CSTERTH_RS10860 or CSTERTH_RS02065) and (CSTERTH_RS10855 or CSTERTH_RS12715)) or CSTERTH_RS12905 or (CSTERTH_RS01295 and (CSTERTH_RS01305 or CSTERTH_RS10760) and (CSTERTH_RS05285 or CSTERTH_RS10765)) or (CSTERTH_RS04635 and CSTERTH_RS04625 and (CSTERTH_RS04630 or CSTERTH_RS01245)) | -
MANTRabc: mannotriose transport via ABC transporter | ATP [cytosol] + H2O [cytosol] + mannotriose (beta-1,4) [extracellular space] -> ADP [cytosol] + H+ [cytosol] + mannotriose (beta-1,4) [cytosol] + phosphate [cytosol] | several | - | - | -
MANabc: mannose transport via ABC transporter | ATP [cytosol] + H2O [cytosol] + D-Mannose [extracellular space] -> ADP [cytosol] + H+ [cytosol] + D-Mannose [cytosol] + phosphate [cytosol] | several | - | - | -
MELIBabc: melibiose transport via ABC system (import) | ATP [cytosol] + H2O [cytosol] + Melibiose [extracellular space] -> ADP [cytosol] + H+ [cytosol] + Melibiose [cytosol] + phosphate [cytosol] | several | - | - | -
METALAabc: L-methionyl-L-alanine transport via ABC system | ATP [cytosol] + H2O [cytosol] + L-methionyl-L-alanine [extracellular space] -> ADP [cytosol] + H+ [cytosol] + L-methionyl-L-alanine [cytosol] + phosphate [cytosol] | several | - | (CSTERTH_RS03510 or CSTERTH_RS12075 or CSTERTH_RS00270 or CSTERTH_RS04270) or (CSTERTH_RS00260 or CSTERTH_RS04260 or CSTERTH_RS03500 or CSTERTH_RS12085) or (CSTERTH_RS00265 or CSTERTH_RS04265 or CSTERTH_RS12080 or CSTERTH_RS03505) or (CSTERTH_RS12070 or CSTERTH_RS00250 or CSTERTH_RS03490) | -
METDabc: D-methionine transport via ABC system | ATP [cytosol] + H2O [cytosol] + D-Methionine [extracellular space] -> ADP [cytosol] + H+ [cytosol] + D-Methionine [cytosol] + phosphate [cytosol] | several | - | CSTERTH_RS00215 and unknown gene and CSTERTH_RS00220 | -
METSOX1abc: L-methionine S-oxide transport via ABC system | ATP [cytosol] + H2O [cytosol] + L-Methionine Sulfoxide [extracellular space] -> ADP [cytosol] + H+ [cytosol] + L-Methionine Sulfoxide [cytosol] + phosphate [cytosol] | several | - | CSTERTH_RS00215 and unknown gene and CSTERTH_RS00220 | -
METSOX2abc: L-methionine R-oxide transport via ABC system | ATP [cytosol] + H2O [cytosol] + L-methionine-R-sulfoxide [extracellular space] -> ADP [cytosol] + H+ [cytosol] + L-methionine-R-sulfoxide [cytosol] + phosphate [cytosol] | several | - | unknown gene and CSTERTH_RS00215 and CSTERTH_RS00220 | -
METabc: L-methionine transport via ABC system | ATP [cytosol] + H2O [cytosol] + L-methionine [extracellular space] -> ADP [cytosol] + H+ [cytosol] + L-methionine [cytosol] + phosphate [cytosol] | several | - | CSTERTH_RS00215 and unknown gene and CSTERTH_RS00220 | -
MK7te: Menaquinone secretion (menaquinone 7) | Menaquinone 7 [extracellular space] -> Menaquinone 7 [cytosol] | several | - | - | -
MNt2: manganese transport in via proton symport | H+ [extracellular space] + Mn2+ [extracellular space] -> H+ [cytosol] + Mn2+ [cytosol] | several | - | - | -
MOPSabc: MOPS transport via ABC system | ATP [cytosol] + H2O [cytosol] + 3-(n-Morpholino)Propanesulfonic Acid [extracellular space] -> ADP [cytosol] + H+ [cytosol] + 3-(n-Morpholino)Propanesulfonic Acid [cytosol] + phosphate [cytosol] | several | - | unknown gene and (CSTERTH_RS09610 or CSTERTH_RS06190 or CSTERTH_RS09490) and unknown gene | -
MSO3abc: methanesulfonate transport via ABC system (periplasm) | ATP [cytosol] + H2O [cytosol] + methanesulfonate [extracellular space] -> ADP [cytosol] + H+ [cytosol] + methanesulfonate [cytosol] + phosphate [cytosol] | several | - | unknown gene and (CSTERTH_RS09610 or CSTERTH_RS06190 or CSTERTH_RS09490) and unknown gene | -
NH4tb: Transport of Ammonium ion | Ammonium [extracellular space] <-> Ammonium [cytosol] | several | 3.2.1.18 | - | -
NO3abc: nitrate transport via ABC system | ATP [cytosol] + H2O [cytosol] + Nitrate [extracellular space] -> ADP [cytosol] + H+ [cytosol] + Nitrate [cytosol] + phosphate [cytosol] | several | - | CSTERTH_RS09600 or CSTERTH_RS06180 | -
O2t5i: O2 transport in via diffusion | O2 [extracellular space] -> O2 [cytosol] | several | - | - | -
PBt: Lead (Pb+2) ABC transporter | ATP [cytosol] + H2O [cytosol] + Lead [cytosol] -> ADP [cytosol] + H+ [cytosol] + Lead [extracellular space] + phosphate [cytosol] | several | - | CSTERTH_RS03300 or CSTERTH_RS10215 or CSTERTH_RS04505 | -
PHEt2r: L-phenylalanine reversible transport via proton symport | H+ [extracellular space] + L-phenylalanine [extracellular space] <-> H+ [cytosol] + L-phenylalanine [cytosol] | several | - | - | -
PIabc: phosphate transport via ABC system | ATP [cytosol] + H2O [cytosol] + phosphate [extracellular space] -> ADP [cytosol] + H+ [cytosol] + 2 phosphate [cytosol] | several | 3.6.3.27 | CSTERTH_RS10695 and CSTERTH_RS10680 and CSTERTH_RS10690 and CSTERTH_RS10685 | -
PIt6bi: PIt6b irreversible | H+ [extracellular space] + phosphate [extracellular space] -> H+ [cytosol] + phosphate [cytosol] | several | - | CSTERTH_RS05250 | -
PIt7ir | 3 Sodium [extracellular space] + phosphate [extracellular space] -> 3 Sodium [cytosol] + phosphate [cytosol] | several | - | CSTERTH_RS05245 | -
PNTOabc: Pantothenate transport via ECF transporter | ATP [cytosol] + H2O [cytosol] + (R)-Pantothenate [extracellular space] -> ADP [cytosol] + H+ [cytosol] + phosphate [cytosol] + (R)-Pantothenate [cytosol] | several | - | - | -
PPIte: Diphosphate exporter | Diphosphate [cytosol] -> Diphosphate [extracellular space] | several | - | CSTERTH_RS05250 | -
PROt4r: proline transporter | Sodium [extracellular space] + L-proline [extracellular space] <-> Sodium [cytosol] + L-proline [cytosol] | several | - | CSTERTH_RS07985 | -
PTRCabc: Putrescine-ABC transport | ATP [cytosol] + H2O [cytosol] + Putrescine [extracellular space] -> ADP [cytosol] + H+ [cytosol] + phosphate [cytosol] + Putrescine [cytosol] | several | 3.6.3.31 | CSTERTH_RS05825 and unknown gene and CSTERTH_RS05810 and CSTERTH_RS05820 and CSTERTH_RS05815 and unknown genes | -
RAFFabc: raffinose transport via ABC system (import) | ATP [cytosol] + H2O [cytosol] + Raffinose [extracellular space] -> ADP [cytosol] + H+ [cytosol] + phosphate [cytosol] + Raffinose [cytosol] | several | - | - | -
RIBFLVt2r: riboflavin transport in via proton symport reversible | H+ [extracellular space] + Riboflavin [extracellular space] <-> H+ [cytosol] + Riboflavin [cytosol] | several | - | CSTERTH_RS01555 | -
RMNt2: L-rhamnose transport via proton symport | H+ [extracellular space] + L-Rhamnose [extracellular space] <-> H+ [cytosol] + L-Rhamnose [cytosol] | several | - | - | -
SALCpts: salicin transport via PEP:Pyr PTS | Phosphoenolpyruvate [cytosol] + Salicin [extracellular space] -> Pyruvate [cytosol] + Salicin 6-phosphate [cytosol] | several | - | - | -
SERt2r: L-serine reversible transport via proton symport | H+ [extracellular space] + L-serine [extracellular space] <-> H+ [cytosol] + L-serine [cytosol] | several | - | - | -
SHEMEabc: Siroheme transport via ABC system | ATP [cytosol] + H2O [cytosol] + Siroheme [extracellular space] -> ADP [cytosol] + H+ [cytosol] + phosphate [cytosol] + Siroheme [cytosol] | several | - | - | -
SO4t2: sulfate transport in via proton symport | H+ [extracellular space] + sulfate [extracellular space] <-> H+ [cytosol] + sulfate [cytosol] | several | - | - | -
SPMDabc: spermidine transport via ABC system | ATP [cytosol] + H2O [cytosol] + Spermidine [extracellular space] -> ADP [cytosol] + H+ [cytosol] + phosphate [cytosol] + Spermidine [cytosol] | several | 3.6.3.31 | CSTERTH_RS05825 and unknown gene and CSTERTH_RS05820 and CSTERTH_RS05810 and CSTERTH_RS05815 and unknown genes | -
STYSabc: stachyose transport via ABC system (import) | ATP [cytosol] + H2O [cytosol] + Stachyose [extracellular space] -> ADP [cytosol] + H+ [cytosol] + phosphate [cytosol] + Stachyose [cytosol] | several | - | - | -
SUCCt2r: succinate transport via proton symport | H+ [extracellular space] + Succinate [extracellular space] <-> H+ [cytosol] + Succinate [cytosol] | several | - | - | -
SUCRt2: sucrose transport in via proton symport | H+ [extracellular space] + Sucrose [extracellular space] -> H+ [cytosol] + Sucrose [cytosol] | several | - | - | -
SULFACabc: sulfoacetate transport via ABC system | ATP [cytosol] + H2O [cytosol] + sulfoacetate [extracellular space] -> ADP [cytosol] + H+ [cytosol] + phosphate [cytosol] + sulfoacetate [cytosol] | several | - | unknown gene and (CSTERTH_RS06190 or CSTERTH_RS09490 or CSTERTH_RS09610) and unknown gene | -
TAURabc: taurine transport via ABC system | ATP [cytosol] + H2O [cytosol] + Taurine [extracellular space] -> ADP [cytosol] + H+ [cytosol] + phosphate [cytosol] + Taurine [cytosol] | several | 3.6.3.36 | (unknown gene and (CSTERTH_RS09610 or CSTERTH_RS09490 or CSTERTH_RS06190) and unknown gene) or (CSTERTH_RS09600 or CSTERTH_RS06180) | -
THMabc: thiamine transport via ABC system | ATP [cytosol] + H2O [cytosol] + Thiamin [extracellular space] -> ADP [cytosol] + H+ [cytosol] + phosphate [cytosol] + Thiamin [cytosol] | several | - | - | -
THRt2r: L-threonine reversible transport via proton symport | H+ [extracellular space] + L-threonine [extracellular space] <-> H+ [cytosol] + L-threonine [cytosol] | several | - | - | -
TYRt2r: L-tyrosine reversible transport via proton symport | H+ [extracellular space] + L-tyrosine [extracellular space] <-> H+ [cytosol] + L-tyrosine [cytosol] | several | - | - | -
URAt2r: uracil transport in via proton symport reversible | H+ [extracellular space] + uracil [extracellular space] <-> H+ [cytosol] + uracil [cytosol] | several | - | CSTERTH_RS04720 | -
VALabc: L-valine transport via ABC system | ATP [cytosol] + H2O [cytosol] + L-valine [extracellular space] -> ADP [cytosol] + H+ [cytosol] + phosphate [cytosol] + L-valine [cytosol] | several | - | CSTERTH_RS04745 or CSTERTH_RS04765 or CSTERTH_RS04755 or CSTERTH_RS04750 or CSTERTH_RS04760 | -
VALt2r: L-valine reversible transport via proton symport | H+ [extracellular space] + L-valine [extracellular space] <-> H+ [cytosol] + L-valine [cytosol] | several | - | CSTERTH_RS08500 | -
XYLabc: D-xylose transport via ABC system | ATP [cytosol] + H2O [cytosol] + aldehydo-D-xylose [extracellular space] -> ADP [cytosol] + H+ [cytosol] + phosphate [cytosol] + aldehydo-D-xylose [cytosol] | several | - | - | -
ZNabc: zinc transport via ABC system | ATP [cytosol] + H2O [cytosol] + Zinc [extracellular space] -> ADP [cytosol] + H+ [cytosol] + phosphate [cytosol] + Zinc [cytosol] | several | 3.6.3.5 | CSTERTH_RS12485 and CSTERTH_RS12480 and CSTERTH_RS12475 | -
r2137: Major Facilitator(MFS) TCDB:2.A.1.14.6 | Chloride [extracellular space] <-> Chloride [cytosol] | several | - | CSTERTH_RS11510 | -
Cuabc: Copper transport via ABC system | ATP [cytosol] + Cu2+ [extracellular space] + H2O [cytosol] -> ADP [cytosol] + Cu2+ [cytosol] + H+ [cytosol] + phosphate [cytosol] | several | 3.6.3.4 | CSTERTH_RS10215 or CSTERTH_RS03300 or CSTERTH_RS04505 | -
Cut1: Copper export via ATPase | ATP [cytosol] + Cu2+ [cytosol] + H2O [cytosol] -> ADP [cytosol] + Cu2+ [extracellular space] + H+ [cytosol] + phosphate [cytosol] | several | 3.6.3, 3.6.3.4 | CSTERTH_RS03300 or CSTERTH_RS10215 or CSTERTH_RS04505 | -
Kt1r: potassium transport via uniport reversible (facilitated diffusion) | potassium [extracellular space] <-> potassium [cytosol] | several | - | - | -
Kt3: potassium proton antiporter irreversible | H+ [extracellular space] + potassium [cytosol] -> H+ [cytosol] + potassium [extracellular space] | several | - | CSTERTH_RS01360 or CSTERTH_RS01365 | -
MG2abc: magnesium transport via ABC system | ATP [cytosol] + H2O [cytosol] + magnesium [extracellular space] -> ADP [cytosol] + H+ [cytosol] + magnesium [cytosol] + phosphate [cytosol] | several | 3.6.3.2 | - | -
MGt5: magnesium transport in/out via permease (no H+) | magnesium [cytosol] <-> magnesium [extracellular space] | several | - | CSTERTH_RS00105 | -
RIBABCte: D-ribose transport out via ABC system | ATP [cytosol] + H2O [cytosol] + D-ribose [cytosol] -> ADP [cytosol] + H+ [cytosol] + phosphate [cytosol] + D-ribose [extracellular space] | several | - | unknown gene and CSTERTH_RS02195 and unknown gene and (CSTERTH_RS02185 or CSTERTH_RS02190 or CSTERTH_RS12300) | -
RIBabc: D-ribose transport via ABC system | ATP [cytosol] + H2O [cytosol] + D-ribose [extracellular space] -> ADP [cytosol] + H+ [cytosol] + phosphate [cytosol] + D-ribose [cytosol] | several | 3.6.3.17 | (CSTERTH_RS02190 or CSTERTH_RS02185 or CSTERTH_RS12300) and unknown gene and CSTERTH_RS02195 and unknown gene | -